UDP-alpha-D-xylose biosynthesis in Oceanispirochaeta crateris

Class: Nucleotide-sugar biosynthesis. Proteins placed by automatic annotation (unreviewed entries).

Other members. Genes: EXM22_01005 (A0A5C1QF05)
